Ectoine biosynthesis in Alkalibacillus haloalkaliphilus

Class: Amine and polyamine biosynthesis. Proteins placed by automatic annotation (unreviewed entries).

Sub-pathway: L-ectoine from L-aspartate 4-semialdehyde
Step 1 of 3: diaminobutyrate--2-oxoglutarate transaminase (EC 2.6.1.76). Genes: ectB (AHA02nite_03820, A0A511W0M5)
  L-2,4-diaminobutanoate + 2-oxoglutarate = L-aspartate 4-semialdehyde + L-glutamate [RHEA:11160]
Step 2 of 3: diaminobutyrate acetyltransferase (EC 2.3.1.178). Genes: ectA (AHA02nite_03830, A0A511W0J0)
  L-2,4-diaminobutanoate + acetyl-CoA = (2S)-4-acetamido-2-aminobutanoate + CoA + H(+) [RHEA:16901]
Step 3 of 3: ectoine synthase (EC 4.2.1.108). Genes: ectC (AHA02nite_21280, A0A511WAK2)
  (2S)-4-acetamido-2-aminobutanoate = L-ectoine + H2O [RHEA:17281]
